Pathway: Sulfur metabolism - Desulfofarcimen acetoxidans
KEGG pathway dae00920
Organism: Desulfofarcimen acetoxidans (Prokaryotes > Bacteria > Clostridia > Desulfofarcimen)
Derived from the reference map by orthology, which does not show that the pathway is active here.
Class: Metabolism > Energy metabolism

[Cysteine biosynthesis, serine => cysteine (module M00021, complete in this genome)]
Step 1: L-Serine => O-Acetyl-L-serine. L-Serine + Acetyl-CoA <=> O-Acetyl-L-serine + CoA (R00586, EC 2.3.1.30). Catalysed by serine O-acetyltransferase: Dtox_0264.
Step 2: O-Acetyl-L-serine + Hydrogen sulfide => L-Cysteine. O-Acetyl-L-serine + Hydrogen sulfide <=> L-Cysteine + Acetate (R00897, EC 2.5.1.47). Catalysed by cysteine synthase: Dtox_0822, Dtox_3364.

[Dissimilatory sulfate reduction, sulfate => H2S (module M00596, partly present)]
Step 1: Sulfate <=> Adenylyl sulfate. ATP + Sulfate <=> Diphosphate + Adenylyl sulfate (R00529, EC 2.7.7.4). Catalysed by sulfate adenylyltransferase: Dtox_3579.
Step 2: Adenylyl sulfate <=> Sulfite. AMP + Sulfite + FAD <=> Adenylyl sulfate + FADH2 (R08553, EC 1.8.99.2). Catalysed by adenylylsulfate reductase, subunit A: Dtox_3577; adenylylsulfate reductase, subunit B: Dtox_3578.
Step 3: Sulfite <=> Protein-trisulfide. Protein-trisulfide + NAD+ + 3 H2O <=> Protein dithiol + Sulfite + NADH + H+ (R00861, EC 1.8.1.22). Catalysed by dissimilatory sulfite reductase alpha subunit: Dtox_0079; dissimilatory sulfite reductase beta subunit: Dtox_0080.
Step 4: Protein-trisulfide <=> Hydrogen sulfide. Hydrogen sulfide + Protein dithiol + 2 p-Benzoquinone <=> Protein-trisulfide + 2 Hydroquinone (R13227, EC 1.8.5.10). Catalysed by [DsrC]-trisulfide reductase subunit M: Dtox_0075; [DsrC]-trisulfide reductase subunit K: Dtox_0076.

[Further reactions]
* Adenylyl sulfate => 3'-Phosphoadenylyl sulfate. ATP + Adenylyl sulfate <=> ADP + 3'-Phosphoadenylyl sulfate (R00509, EC 2.7.1.25). Catalysed by adenylylsulfate kinase: Dtox_4087, Dtox_4134.
* Sulfite <=> Hydrogen sulfide. Hydrogen sulfide + 3 NADP+ + 3 H2O <=> Sulfite + 3 NADPH + 3 H+ (R00858, EC 1.8.1.2). Catalysed by anaerobic sulfite reductase subunit C: Dtox_1603; anaerobic sulfite reductase subunit A: Dtox_1601; anaerobic sulfite reductase subunit B: Dtox_1602.
* 3'-Phosphoadenylyl sulfate => Adenylyl sulfate. 3'-Phosphoadenylyl sulfate + H2O <=> Adenylyl sulfate + Orthophosphate (R00508, EC 3.1.3.7). Catalysed by bifunctional oligoribonuclease and PAP phosphatase NrnA: Dtox_3186.
* Sulfite <=> Hydrogen sulfide. Sulfite + 3 NADH + 3 H+ <=> Hydrogen sulfide + 3 NAD+ + 3 H2O (R10146). Catalysed by anaerobic sulfite reductase subunit C: Dtox_1603; anaerobic sulfite reductase subunit A: Dtox_1601; anaerobic sulfite reductase subunit B: Dtox_1602.
* Thiosulfate => Sulfite. Thiosulfate + Cyanide ion <=> Sulfite + Thiocyanate (R01931, EC 2.8.1.1). Catalysed by thiosulfate/3-mercaptopyruvate sulfurtransferase: Dtox_2858.
* Trithionate + HO- + NAD+ + 2 H2O <=> 3 HSO3- + NADH + H+ (R00295, EC 1.8.1.22). Catalysed by dissimilatory sulfite reductase alpha subunit: Dtox_0079; dissimilatory sulfite reductase beta subunit: Dtox_0080.

[Modules complete in this genome]
* Cysteine biosynthesis, serine => cysteine (M00021)
